Glycogen biosynthesis in Plantimonas leprariae

Class: Glycan biosynthesis. Proteins placed by automatic annotation (unreviewed entries).

Member: glucose-1-phosphate adenylyltransferase (EC 2.7.7.27). Genes: glgC (F6X38_00385, A0A7V7TYD1)
  alpha-D-glucose 1-phosphate + ATP + H(+) = ADP-alpha-D-glucose + diphosphate [RHEA:12120]
Member: starch synthase (EC 2.4.1.21). Genes: glgA (F6X38_00390, A0A7V7PSU3)
  [(1->4)-alpha-D-glucosyl](n) + ADP-alpha-D-glucose = [(1->4)-alpha-D-glucosyl](n+1) + ADP + H(+) [RHEA:18189]
Other members. Genes: glgB (F6X38_13075, A0A7V7PNE1)
